Organism: Cetobacterium somerae ATCC BAA-474
Category: Metabolite Pathway / Metabolic
Propagated by homology from SMP0002096

Genes in the diagram:
HMPREF0202_01187, HMPREF0202_02259

Compounds and other labels in the diagram:
Acetyl-CoA; an ubiquinol ; D-Lactic acid; Hydrogen Ion; L-Threonine; Protein; Pyruvaldehyde; Pyruvate; Pyruvic acid; ubiquinone; Water

Description:
The most common pathway for methylglyoxal detoxification is the glyoxalase system, which is composed of two enzymes that together convert methylglyoxal to (R)-lactate in the presence of glutathione. However, in E. coli, a single enzyme, glyoxalase III, catalyzes this conversion in a single step without involvement of glutathione. Activity of glyoxalase III increases at the transition to stationary phase and expression is dependent on RpoS, suggesting that this pathway may be important during stationary phase. (EcoCyc)

Pathway: Methylglyoxal Degradation II (SMP0531914)